Cell cycle organisation > organelle division > mitochondrion and peroxisome division
Daucus carota, MapMan bin assignment (PLAZA 5.0)

Identifier: 13.6.2
Parent bin: Cell cycle organisation > organelle division
Child terms with annotated genes: Cell cycle organisation > organelle division > mitochondrion and peroxisome division > dynamin-like protein (DRP3) (1); Cell cycle organisation > organelle division > mitochondrion and peroxisome division > DRP3-recruiting factor (FIS1) (4); Cell cycle organisation > organelle division > mitochondrion and peroxisome division > division factor (PMD) (1); Cell cycle organisation > organelle division > mitochondrion and peroxisome division > mitochondrial fission factor (NETWORK/ELM1) (3); Cell cycle organisation > organelle division > mitochondrion and peroxisome division > peroxisomal fission factor (PEX11) (4); Cell cycle organisation > organelle division > mitochondrion and peroxisome division > PEX11-repression factor (FHA3) (2)

Cell cycle organisation > organelle division > mitochondrion and peroxisome division > dynamin-like protein (DRP3) (1):
DCAR_021904

Cell cycle organisation > organelle division > mitochondrion and peroxisome division > DRP3-recruiting factor (FIS1) (4):
- DCAR_002118
- DCAR_016875
- DCAR_023842
- DCAR_031629

Cell cycle organisation > organelle division > mitochondrion and peroxisome division > division factor (PMD) (1):
DCAR_013314

Cell cycle organisation > organelle division > mitochondrion and peroxisome division > mitochondrial fission factor (NETWORK/ELM1) (3):
- DCAR_010333
- DCAR_012211
- DCAR_013412

Cell cycle organisation > organelle division > mitochondrion and peroxisome division > peroxisomal fission factor (PEX11) (4):
- DCAR_009585
- DCAR_015997
- DCAR_019511
- DCAR_025167

Cell cycle organisation > organelle division > mitochondrion and peroxisome division > PEX11-repression factor (FHA3) (2):
- DCAR_024234
- DCAR_028835
